Pathway: Mitophagy - yeast - Trichoderma atroviride
KEGG pathway tatv04139
Organism: Trichoderma atroviride (Eukaryotes > Fungi > Ascomycetes > Sordariomycetes)
Genes are placed on KEGG's reference pathway by orthology. The organism may not use every step.
Class: Cellular Processes > Transport and catabolism

Interactions and regulation (reference wiring, genes placed by orthology):
Sirolimus (JAN/USAN/INN) is linked to TrAtP1_008238 (relation type not given).
TrAtP1_008238 activates the complex of TrAtP1_011510 + TrAtP1_006680.
TrAtP1_013043/TrAtP1_008314 indirectly activates TrAtP1_007384.
TrAtP1_007384 activates TrAtP1_008454 by phosphorylation.
TrAtP1_008454 activates TrAtP1_000727 by phosphorylation.
TrAtP1_000727 activates TrAtP1_006941 by phosphorylation.
TrAtP1_012424 activates TrAtP1_001357 by phosphorylation.
TrAtP1_001357 indirectly activates TrAtP1_012036 group (TrAtP1_012036, TrAtP1_006568, TrAtP1_003911, TrAtP1_008558).
TrAtP1_001188 activates TrAtP1_003957.
TrAtP1_003957 activates TrAtP1_004428.
TrAtP1_005977 activates TrAtP1_003957.

Genes:
TrAtP1_008684 (25783436): (RefSeq) uncharacterized protein [K00889; EC 2.7.1.68]
TrAtP1_012779 (25777864): (RefSeq) uncharacterized protein [K02332; EC 2.7.7.7]
TrAtP1_007384 (25778325): (RefSeq) uncharacterized protein [K02677; EC 2.7.11.13]
TrAtP1_012036 (25779141): (RefSeq) uncharacterized protein [K03097; EC 2.7.11.1]
TrAtP1_006568 (25782409): (RefSeq) uncharacterized protein [K03097; EC 2.7.11.1]
TrAtP1_003911 (25780113): casein kinase II subunit beta [K03115]
TrAtP1_008558 (25784057): casein kinase II subunit beta [K03115]
TrAtP1_001357 (25781953): (RefSeq) uncharacterized protein [K04441; EC 2.7.11.24]
TrAtP1_006941 (25782452): (RefSeq) uncharacterized protein [K04464; EC 2.7.11.24]
TrAtP1_008238 (25780286): (RefSeq) uncharacterized protein [K07203; EC 2.7.11.1]
TrAtP1_012737 (25777861): (RefSeq) uncharacterized protein [K08269; EC 2.7.11.1]
TrAtP1_000727 (25775704): (RefSeq) uncharacterized protein [K08294; EC 2.7.12.2]
TrAtP1_004428 (25775445): autophagy-related protein 11 [K08330]
TrAtP1_003809 (25781592): GABA(A) receptor-associated protein [K08341]
TrAtP1_005674 (25775289): ATP-dependent metalloprotease [K08955; EC 3.4.24.-]
TrAtP1_011510 (25775420): small nuclear ribonucleoprotein D3 [K11088]
TrAtP1_012424 (25776417): (RefSeq) uncharacterized protein [K11227; EC 2.7.12.2]
TrAtP1_008454 (25785424): (RefSeq) uncharacterized protein [K11229; EC 2.7.11.25]
TrAtP1_009209 (25776461): (RefSeq) uncharacterized protein [K11231; EC 2.7.13.3]
TrAtP1_013043 (25775252): cell wall integrity and stress response component [K11244]
TrAtP1_008314 (25778913): cell wall integrity and stress response component [K11244]
TrAtP1_006680 (25778723): paired amphipathic helix protein Sin3a [K11644]
TrAtP1_006919 (25785655): (RefSeq) uncharacterized protein [K11841; EC 3.4.19.12]
TrAtP1_003957 (25780413): (RefSeq) uncharacterized protein [K17065; EC 3.6.5.5]
TrAtP1_005977 (25779834): mitochondrial distribution and morphology protein 12 [K17765]
TrAtP1_006759 (25775044): mitochondrial proton/calcium exchanger protein [K17800]
TrAtP1_001188 (25775151): mitochondrial fission 1 protein [K17969]
TrAtP1_000471 (25776347): (RefSeq) uncharacterized protein [K19708; EC 3.1.3.16, 3.1.3.43]
TrAtP1_000843 (25781069): autophagy-related protein 33 [K19717]
